Organism: Malus domestica
Source: MapMan bin assignment (PLAZA 5.0)

Genes assigned to this bin (4):
MD04G1197500, MD12G1210300, MD13G1162600, MD16G1162400

MapMan bin: Lipid metabolism > lipid degradation > phospholipase activities > phospholipase D activities > phospholipase D (PLD-zeta)
Identifier: 5.7.2.4.5
Parent bin: Lipid metabolism > lipid degradation > phospholipase activities > phospholipase D activities
